A KEGG organism pathway
Organism: Rhizobium croatiense (Prokaryotes > Bacteria > Alphaproteobacteria > Rhizobium)
Projected from a reference pathway through KEGG orthologs, so not all of it need apply to this organism.

[Reactions]
  epsilon-Caprolactone => 6-Hydroxyhexanoic acid. epsilon-Caprolactone + H2O <=> 6-Hydroxyhexanoic acid (R03751, EC 3.1.1.17, 3.1.1.83). Catalysed by gluconolactonase: PYR68_17115; epsilon-lactone hydrolase: PYR68_06895.
  5-Carboxy-2-pentenoyl-CoA => (3S)-3-Hydroxyadipyl-CoA. 5-Carboxy-2-pentenoyl-CoA + H2O <=> (3S)-3-Hydroxyadipyl-CoA (R06942, EC 4.2.1.17). Catalysed by enoyl-CoA hydratase: PYR68_21515; 3-hydroxyacyl-CoA dehydrogenase / enoyl-CoA hydratase / 3-hydroxybutyryl-CoA epimerase: PYR68_01165.
  (3S)-3-Hydroxyadipyl-CoA => 3-Oxoadipyl-CoA. (3S)-3-Hydroxyadipyl-CoA + NAD+ <=> 3-Oxoadipyl-CoA + NADH + H+ (R06941, EC 1.1.1.35). Catalysed by 3-hydroxyacyl-CoA dehydrogenase / enoyl-CoA hydratase / 3-hydroxybutyryl-CoA epimerase: PYR68_01165.

Name of this pathway: Caprolactam degradation - Rhizobium croatiense
KEGG pathway rct00930
Class: Metabolism > Xenobiotics biodegradation and metabolism
